Valine, leucine and isoleucine degradation - Virgibacillus natechei
KEGG pathway vnt00280
Organism: Virgibacillus natechei (Prokaryotes > Bacteria > Bacilli > Virgibacillus)
Projected from a reference pathway through KEGG orthologs, so not all of it need apply to this organism.
Only part of this genome's gene assignments is listed here.
Class: Metabolism > Amino acid metabolism

## Reactions
  L-Leucine <=> 4-Methyl-2-oxopentanoate. L-Leucine + 2-Oxoglutarate <=> 4-Methyl-2-oxopentanoate + L-Glutamate (R01090, EC 2.6.1.42). Catalysed by branched-chain amino acid aminotransferase: OLD84_14010.
  4-Methyl-2-oxopentanoate + Thiamin diphosphate => 3-Methyl-1-hydroxybutyl-ThPP. 4-Methyl-2-oxopentanoate + Thiamin diphosphate <=> 3-Methyl-1-hydroxybutyl-ThPP + CO2 (R07601, EC 1.2.4.4). Catalysed by 2-oxoisovalerate dehydrogenase E1 component subunit alpha: OLD84_10585.
  3-Methyl-1-hydroxybutyl-ThPP + Enzyme N6-(lipoyl)lysine <=> [Dihydrolipoyllysine-residue (2-methylpropanoyl)transferase] S-(3-methylbutanoyl)dihydrolipoyllysine + Thiamin diphosphate (R07602, EC 1.2.4.4). Catalysed by 2-oxoisovalerate dehydrogenase E1 component subunit alpha: OLD84_10585.
  Enzyme N6-(dihydrolipoyl)lysine => Enzyme N6-(lipoyl)lysine. Enzyme N6-(dihydrolipoyl)lysine + NAD+ <=> Enzyme N6-(lipoyl)lysine + NADH + H+ (R07618, EC 1.8.1.4). Catalysed by dihydrolipoyl dehydrogenase: lpdA (OLD84_08315), lpdA (OLD84_10590).
  3-Methylbutanoyl-CoA => 3-Methylcrotonyl-CoA. 3-Methylbutanoyl-CoA + FAD <=> 3-Methylcrotonyl-CoA + FADH2 (R04095, EC 1.3.8.7). Catalysed by acyl-CoA dehydrogenase: OLD84_14425.
  (S)-Methylmalonyl-CoA <=> (R)-Methylmalonyl-CoA. (R)-Methylmalonyl-CoA <=> (S)-Methylmalonyl-CoA (R02765, EC 5.1.99.1). Catalysed by methylmalonyl-CoA/ethylmalonyl-CoA epimerase: mce (OLD84_09890).
  (R)-Methylmalonyl-CoA <=> Succinyl-CoA (R00833, EC 5.4.99.2). Catalysed by methylmalonyl-CoA mutase, C-terminal domain: mce (OLD84_10550).
  3-Methyl-2-oxobutanoic acid + Thiamin diphosphate => 2-Methyl-1-hydroxypropyl-ThPP. 3-Methyl-2-oxobutanoic acid + Thiamin diphosphate <=> 2-Methyl-1-hydroxypropyl-ThPP + CO2 (R07599, EC 1.2.4.4). Catalysed by 2-oxoisovalerate dehydrogenase E1 component subunit alpha: OLD84_10585.
  2-Methyl-1-hydroxypropyl-ThPP + Enzyme N6-(lipoyl)lysine <=> [Dihydrolipoyllysine-residue (2-methylpropanoyl)transferase] S-(2-methylpropanoyl)dihydrolipoyllysine + Thiamin diphosphate (R07600, EC 1.2.4.4). Catalysed by 2-oxoisovalerate dehydrogenase E1 component subunit alpha: OLD84_10585.
  (S)-3-Methyl-2-oxopentanoic acid + Thiamin diphosphate => 2-Methyl-1-hydroxybutyl-ThPP. (S)-3-Methyl-2-oxopentanoic acid + Thiamin diphosphate <=> 2-Methyl-1-hydroxybutyl-ThPP + CO2 (R07603, EC 1.2.4.4). Catalysed by 2-oxoisovalerate dehydrogenase E1 component subunit alpha: OLD84_10585.
  Enzyme N6-(lipoyl)lysine + 2-Methyl-1-hydroxybutyl-ThPP => [Dihydrolipoyllysine-residue (2-methylpropanoyl)transferase] S-(2-methylbutanoyl)dihydrolipoyllysine + Thiamin diphosphate. 2-Methyl-1-hydroxybutyl-ThPP + Enzyme N6-(lipoyl)lysine <=> [Dihydrolipoyllysine-residue (2-methylpropanoyl)transferase] S-(2-methylbutanoyl)dihydrolipoyllysine + Thiamin diphosphate (R07604, EC 1.2.4.4). Catalysed by 2-oxoisovalerate dehydrogenase E1 component subunit alpha: OLD84_10585.
  (S)-2-Methylbutanoyl-CoA => 2-Methylbut-2-enoyl-CoA. (S)-2-Methylbutanoyl-CoA + Acceptor <=> 2-Methylbut-2-enoyl-CoA + Reduced acceptor (R03172, EC 1.3.8.7). Catalysed by acyl-CoA dehydrogenase: OLD84_14425.
  2-Methylacetoacetyl-CoA => Propanoyl-CoA + Acetyl-CoA. Propanoyl-CoA + Acetyl-CoA <=> CoA + 2-Methylacetoacetyl-CoA (R00927, EC 2.3.1.16). Catalysed by acetyl-CoA acyltransferase: OLD84_12685.
  Acetyl-CoA <=> Acetoacetyl-CoA. 2 Acetyl-CoA <=> CoA + Acetoacetyl-CoA (R00238, EC 2.3.1.16, 2.3.1.9). Catalysed by acetyl-CoA C-acetyltransferase: OLD84_14310, OLD84_17330; acetyl-CoA acyltransferase: OLD84_12685.
  2-Methylpropanoyl-CoA => 2-Methylprop-2-enoyl-CoA. 2-Methylpropanoyl-CoA + Acceptor <=> 2-Methylprop-2-enoyl-CoA + Reduced acceptor (R02661, EC 1.3.8.7). Catalysed by acyl-CoA dehydrogenase: OLD84_14425.
  (S)-Methylmalonate semialdehyde => Methylmalonate. (S)-Methylmalonate semialdehyde + NAD+ + H2O <=> Methylmalonate + NADH + H+ (R03869, EC 1.2.1.3). Catalysed by aldehyde dehydrogenase (NAD+): OLD84_03960, OLD84_06330, OLD84_10530, OLD84_14505, OLD84_14630.
  Acetoacetate => Acetoacetyl-CoA. ATP + Acetoacetate + CoA <=> AMP + Diphosphate + Acetoacetyl-CoA (R01357, EC 6.2.1.16). Catalysed by acetoacetyl-CoA synthetase: OLD84_03040.
  L-Valine <=> 3-Methyl-2-oxobutanoic acid. L-Valine + 2-Oxoglutarate <=> 3-Methyl-2-oxobutanoic acid + L-Glutamate (R01214, EC 2.6.1.42). Catalysed by branched-chain amino acid aminotransferase: OLD84_14010.
  2-Methyl-3-oxopropanoate => Propanoyl-CoA. 2-Methyl-3-oxopropanoate + CoA + NAD+ <=> Propanoyl-CoA + CO2 + NADH + H+ (R00922, EC 1.2.1.27). Catalysed by malonate-semialdehyde dehydrogenase (acetylating) / methylmalonate-semialdehyde dehydrogenase: OLD84_15710.
  L-Isoleucine <=> (S)-3-Methyl-2-oxopentanoic acid. L-Isoleucine + 2-Oxoglutarate <=> (S)-3-Methyl-2-oxopentanoic acid + L-Glutamate (R02199, EC 2.6.1.42). Catalysed by branched-chain amino acid aminotransferase: OLD84_14010.
  L-3-Aminoisobutanoate <=> (S)-Methylmalonate semialdehyde. L-3-Aminoisobutanoate + 2-Oxoglutarate <=> (S)-Methylmalonate semialdehyde + L-Glutamate (R04188, EC 2.6.1.22). Catalysed by 4-aminobutyrate aminotransferase / (S)-3-amino-2-methylpropionate transaminase / 5-aminovalerate transaminase: gabT (OLD84_06555).
